GMP biosynthesis in Magnetospirillum aberrantis SpK

Class: Purine metabolism. Proteins placed by automatic annotation (unreviewed entries).

Sub-pathway: GMP from XMP (L-Gln route)
Step 1 of 1: GMP synthase (glutamine-hydrolyzing) (EC 6.3.5.2). Genes: guaA (G4223_14075, A0A7C9QVL1)
  XMP + L-glutamine + ATP + H2O = GMP + L-glutamate + AMP + diphosphate + 2 H(+) [RHEA:11680]
